A KEGG organism pathway
Organism: Castanea sativa (European chestnut) (Eukaryotes > Plants > Eudicots > Beech family)
Projected from a reference pathway through KEGG orthologs, so not all of it need apply to this organism.
Only part of this genome's gene assignments is listed here.

Reaction sequence 1:
1) L-Arginine => L-Ornithine. L-Arginine + H2O <=> L-Ornithine + Urea (R00551, EC 3.5.3.1). Catalysed by arginase: 142640627.
2) L-Ornithine => Putrescine. L-Ornithine <=> Putrescine + CO2 (R00670, EC 4.1.1.17). Catalysed by ornithine decarboxylase: 142621773.

Reaction sequence 2 (genes listed for only part of it):
1) L-Ornithine <=> L-Glutamate 5-semialdehyde. L-Ornithine + 2-Oxoglutarate <=> L-Glutamate 5-semialdehyde + L-Glutamate (R00667, EC 2.6.1.13). Catalysed by ornithine--oxo-acid transaminase: 142634101.
2) L-Glutamate 5-semialdehyde <=> (S)-1-Pyrroline-5-carboxylate. L-Glutamate 5-semialdehyde <=> (S)-1-Pyrroline-5-carboxylate + H2O (R03314). Non-enzymatic.
3) (S)-1-Pyrroline-5-carboxylate <=> L-Proline. L-Proline + NAD+ <=> (S)-1-Pyrroline-5-carboxylate + NADH + H+ (R01248, EC 1.5.1.2). Catalysed by pyrroline-5-carboxylate reductase: 142611113. Alternatively: L-Proline + NADP+ <=> (S)-1-Pyrroline-5-carboxylate + NADPH + H+ (R01251, EC 1.5.1.2). Catalysed by pyrroline-5-carboxylate reductase: 142611113.
4) L-Proline => (S)-1-Pyrroline-5-carboxylate. Reaction R01253.

Further reactions:
L-Arginine => Agmatine. L-Arginine <=> Agmatine + CO2 (R00566, EC 4.1.1.19). Catalysed by arginine decarboxylase: 142643067.
N4-Acetylaminobutanal => 4-Acetamidobutanoate. N4-Acetylaminobutanal + NAD+ + H2O <=> 4-Acetamidobutanoate + NADH + H+ (R05050, EC 1.2.1.3). Catalysed by aldehyde dehydrogenase (NAD+): 142605500; aldehyde dehydrogenase family 7 member A1: 142643064.
Agmatine => N-Carbamoylputrescine. Agmatine + H2O <=> N-Carbamoylputrescine + Ammonia (R01416, EC 3.5.3.12). Catalysed by agmatine deiminase: 142630955.
N-Carbamoylputrescine => Putrescine. N-Carbamoylputrescine + H2O <=> Putrescine + CO2 + Ammonia (R01152, EC 3.5.1.53). Catalysed by N-carbamoylputrescine amidase: 142605693.
4-Aminobutyraldehyde => 4-Aminobutanoate. 4-Aminobutyraldehyde + NADP+ + H2O <=> 4-Aminobutanoate + NADPH + H+ (R01986, EC 1.2.1.3). Catalysed by aldehyde dehydrogenase (NAD+): 142605500; aldehyde dehydrogenase family 7 member A1: 142643064.
4-Aminobutyraldehyde => 4-Aminobutanoate. 4-Aminobutyraldehyde + NAD+ + H2O <=> 4-Aminobutanoate + NADH + H+ (R02549, EC 1.2.1.3). Catalysed by aldehyde dehydrogenase (NAD+): 142605500; aldehyde dehydrogenase family 7 member A1: 142643064.
Spermidine => 4-Aminobutyraldehyde. Spermidine + Oxygen + H2O <=> 1,3-Diaminopropane + 4-Aminobutyraldehyde + Hydrogen peroxide (R01914, EC 1.5.3.14). Catalysed by polyamine oxidase: 142614464.
Spermine => Spermidine. Spermine + Oxygen + H2O <=> Spermidine + 3-Aminopropanal + Hydrogen peroxide (R09076, EC 1.5.3.16). Catalysed by polyamine oxidase: 142614464.
L-1-Pyrroline-3-hydroxy-5-carboxylate => Hydroxyproline. Hydroxyproline + NAD+ <=> L-1-Pyrroline-3-hydroxy-5-carboxylate + NADH + H+ (R03291, EC 1.5.1.2). Catalysed by pyrroline-5-carboxylate reductase: 142611113.
L-1-Pyrroline-3-hydroxy-5-carboxylate => Hydroxyproline. Hydroxyproline + NADP+ <=> L-1-Pyrroline-3-hydroxy-5-carboxylate + NADPH + H+ (R03293, EC 1.5.1.2). Catalysed by pyrroline-5-carboxylate reductase: 142611113.
L-erythro-4-Hydroxyglutamate => (4R)-4-Hydroxy-2-oxoglutarate. L-erythro-4-Hydroxyglutamate + 2-Oxoglutarate <=> (4R)-4-Hydroxy-2-oxoglutarate + L-Glutamate (R05052, EC 2.6.1.1). Catalysed by aspartate aminotransferase, chloroplastic: 142621876; aspartate aminotransferase, cytoplasmic: 142613551.
Peptide => L-Proline. Peptide + H2O <=> L-Proline + Peptide (R00135, EC 3.4.11.5). Catalysed by proline iminopeptidase: 142641963.

This pathway is Arginine and proline metabolism - Castanea sativa (European chestnut).
KEGG pathway csaa00330
Class: Metabolism > Amino acid metabolism

Modules complete in this genome:
Polyamine biosynthesis, arginine => ornithine => putrescine (M00134)
